AGORA2 Klebsiella oxytoca MGH88: genome-scale metabolic model of Klebsiella oxytoca MGH88 (version 2.01)
AGORA2 reconstructs the metabolism of human-associated microbes: drafts from KBase/ModelSEED refined with the DEMETER pipeline (Heinken et al. 2023, PMID 36658342).

The model has 1885 reactions, 1566 metabolites and 1077 genes. Metabolites by compartment: cytoplasm 1196, extracellular 185, periplasm 185.
Reactions are grouped by the subsystem they have in other AGORA2 strains.

Subsystems (reactions, genes):
- Transport, periplasmatic: 411, 0
- Exchange/demand reaction: 195, 102
- Glycerophospholipid metabolism: 191, 33
- Fatty acid synthesis: 120, 24
- Nucleotide interconversion: 69, 49
- Cell wall biosynthesis: 45, 24
- Arginine and proline metabolism: 35, 52
- Glycolysis/gluconeogenesis: 35, 64
- Lipopolysaccharide biosynthesis: 30, 19
- Valine, leucine, and isoleucine metabolism: 29, 31
- Pentose phosphate pathway: 29, 53
- Methionine and cysteine metabolism: 27, 27
- Pyruvate metabolism: 27, 49
- Vitamin B12 metabolism: 26, 19
- Citric acid cycle: 24, 33
- Glycine, serine, alanine, and threonine metabolism: 24, 32
- Respiration: 24, 13
- Phenylalanine metabolism: 23, 31
- Pyrimidine synthesis: 23, 20
- Ubiquinone and other terpenoid-quinone biosynthesis: 22, 17
- Starch and sucrose metabolism: 22, 23
- Folate metabolism: 21, 16
- Peptide metabolism: 18, 9
- NAD metabolism: 18, 19
- Fructose and mannose metabolism: 18, 26
- Pentose and glucuronate interconversions: 17, 21
- Purine catabolism: 15, 19
- Aminosugar metabolism: 15, 18
- Histidine metabolism: 15, 14
- Terpenoid backbone biosynthesis: 15, 9
- Pyrimidine catabolism: 14, 12
- Glyoxylate and dicarboxylate metabolism: 14, 25
- Tyrosine metabolism: 13, 26
- Vitamin B6 metabolism: 13, 14
- Purine synthesis: 13, 12
- Vitamin B2 metabolism: 13, 13
- Benzoate degradation: 12, 17
- CoA synthesis: 11, 13
- Alanine and aspartate metabolism: 11, 21
- Galactose metabolism: 11, 14
- Glutamate metabolism: 10, 12
- Tryptophan metabolism: 10, 14
- Inositol phosphate metabolism: 9, 10
- Butanoate metabolism: 9, 10
- Thiamine metabolism: 9, 9
- Heme synthesis: 9, 8
- Glutathione metabolism: 8, 15
- Fatty acid oxidation: 8, 14
- Lysine metabolism: 8, 8
- Propanoate metabolism: 7, 17
- Urea cycle: 7, 7
- Biotin metabolism: 7, 12
- Others: 7, 10
- Sulfur metabolism: 7, 10
- Ascorbate and aldarate metabolism: 6, 4
- Unassigned: 6, 12
- Beta-alanine metabolism: 4, 5
- Nucleotide salvage pathway: 4, 5
- Cholesterol metabolism: 4, 3
- Plant polysaccharide degradation: 4, 2
- Naphthalene degradation: 4, 2
- Tetrahydrobiopterin metabolism: 3, 2
- Nitrogen metabolism: 3, 2
- ROS detoxification: 3, 7
- Polycyclic aromatic hydrocarbon degradation: 2, 1
- Biosynthesis of siderophore group nonribosomal peptides: 2, 3
- Nucleotide sugar metabolism: 2, 4
- tRNA Charging: 2, 2
- Drug metabolism: 2, 0
- Carbon fixation pathways in prokaryotes: 1, 2
- Aminobenzoate degradation: 1, 1
- Methane metabolism: 1, 2
- Phosphonate and phosphinate metabolism: 1, 1
- Miscellaneous: 1, 3
- Squalene and cholesterol synthesis: 1, 1
- Aminophosphonate metabolism: 1, 1
- Oxidative phosphorylation: 1, 2
- Lipoate metabolism: 1, 3
- Selenoamino acid metabolism: 1, 1
- Reactions with no subsystem: 1, 0